A KEGG organism pathway
Organism: Brenneria izadpanahii (Prokaryotes > Bacteria > Enterobacteria > Brenneria)
Derived from the reference map by orthology, which does not show that the pathway is active here.

## Reactions
- Benzoyl phosphate => Benzoate. Benzoyl phosphate + H2O <=> Benzoate + Orthophosphate (R01421, EC 3.6.1.7). Catalysed by acylphosphatase: yccX (HC231_13705).
- 4-Hydroxyphenylglyoxylate => 4-Hydroxybenzaldehyde. 4-Hydroxyphenylglyoxylate <=> 4-Hydroxybenzaldehyde + CO2 (R02672, EC 4.1.1.7). Catalysed by benzoylformate decarboxylase: HC231_08740.
- alpha-Oxo-benzeneacetic acid => Benzaldehyde. alpha-Oxo-benzeneacetic acid <=> Benzaldehyde + CO2 (R01764, EC 4.1.1.7). Catalysed by benzoylformate decarboxylase: HC231_08740.
- Phenol => 4-Hydroxybenzoate. 4-Hydroxybenzoate <=> Phenol + CO2 (R01238, EC 4.1.1.61). Catalysed by vanillate/4-hydroxybenzoate decarboxylase subunit C: HC231_12405; flavin prenyltransferase: HC231_07120, HC231_12250, HC231_12400; vanillate/4-hydroxybenzoate decarboxylase subunit D: HC231_12410.
- Benzonitrile => Benzoate. Benzonitrile + 2 H2O <=> Benzoate + Ammonia (R05591, EC 3.5.5.1). Catalysed by nitrilase: HC231_07475, HC231_07710.
- Benzamide => Benzoate. Benzamide + H2O <=> Benzoate + Ammonia (R05590, EC 3.5.1.4). Catalysed by amidase: HC231_14885, HC231_00505, HC231_04310.
- 3-Hydroxy-5-oxohexanoate => 3-Hydroxy-5-oxohexanoyl-CoA. 3-Hydroxy-5-oxohexanoate + Acetyl-CoA <=> 3-Hydroxy-5-oxohexanoyl-CoA + Acetate (R07832, EC 2.8.3.8). Catalysed by acetate CoA/acetoacetate CoA-transferase alpha subunit: HC231_14825; acetate CoA-transferase: HC231_04880.

Name of this pathway: Aminobenzoate degradation - Brenneria izadpanahii
KEGG pathway biz00627
Class: Metabolism > Xenobiotics biodegradation and metabolism
